Organism: Vitis vinifera
Source: PlantRegMap
Method: promoter scan with the factor's binding motif, no further support

Genes with the motif in their promoter (45):
GSVIVG01025866001 GSVIVG01006065001 GSVIVG01036119001 GSVIVG01002005001 GSVIVG01011084001 GSVIVG01033966001 GSVIVG01008796001 GSVIVG01003424001 GSVIVG01032583001 GSVIVG01010746001 GSVIVG01029830001 GSVIVG01010015001 GSVIVG01011436001 GSVIVG01013073001 GSVIVG01027121001 GSVIVG01008799001 GSVIVG01026370001 GSVIVG01024598001 GSVIVG01013613001 GSVIVG01021074001 GSVIVG01023915001 GSVIVG01012487001 GSVIVG01028371001 GSVIVG01016822001 GSVIVG01030390001
GSVIVG01026473001 GSVIVG01023423001 GSVIVG01013780001 GSVIVG01023786001 GSVIVG01037901001 GSVIVG01030940001 GSVIVG01009666001 GSVIVG01025519001 GSVIVG01038604001 GSVIVG01015630001 GSVIVG01030668001 GSVIVG01011806001 GSVIVG01035000001 GSVIVG01009887001 GSVIVG01019122001 GSVIVG01011805001 GSVIVG01025299001 GSVIVG01000116001 GSVIVG01000123001 GSVIVG01001168001

Regulon: GSVIVG01021832001 targets
